Organism: Sphaeroforma arctica JP610. Proteins placed by automatic annotation (unreviewed entries).

Member: glycine hydroxymethyltransferase (EC 2.1.2.1). Genes: SARC_04603 (A0A0L0G2U4), SARC_02024 (A0A0L0GA62)
  (6R)-5,10-methylene-5,6,7,8-tetrahydrofolate + glycine + H2O = (6S)-5,6,7,8-tetrahydrofolate + L-serine [RHEA:15481]
Other members. Genes: SARC_08722 (A0A0L0FQ72), SARC_05482 (A0A0L0G039), SARC_04419 (A0A0L0G4X5)

Pathway: tetrahydrofolate interconversion (one-carbon metabolism) in Sphaeroforma arctica JP610.
